Organism: Bifidobacterium cebidarum. Proteins placed by automatic annotation (unreviewed entries).

Sub-pathway: XMP from xanthine
Step 1 of 1: xanthine phosphoribosyltransferase (EC 2.4.2.22). Genes: xpt (F7D08_0742, A0A6I1G9X4)
  XMP + diphosphate = xanthine + 5-phospho-alpha-D-ribose 1-diphosphate [RHEA:10800]

Pathway: XMP biosynthesis via salvage pathway (purine metabolism) in Bifidobacterium cebidarum.
